A KEGG organism pathway
Organism: Clostridium saccharobutylicum (Prokaryotes > Bacteria > Clostridia > Clostridium)
The steps and any description are KEGG's general ones. This genome's genes are matched to them by orthology.

Reactions
  Propanoyl-CoA <=> Propenoyl-CoA. Electron-transferring flavoprotein + Propanoyl-CoA <=> Reduced electron-transferring flavoprotein + Propenoyl-CoA (R04432, EC 1.3.8.1). Catalysed by butyryl-CoA dehydrogenase: bcd1 (CLSA_c03570), bcd4 (CLSA_c40890).
  (Z)-But-2-ene-1,2,3-tricarboxylate <=> (2S,3R)-3-Hydroxybutane-1,2,3-tricarboxylate. (2S,3R)-3-Hydroxybutane-1,2,3-tricarboxylate <=> (Z)-But-2-ene-1,2,3-tricarboxylate + H2O (R04425, EC 4.2.1.99). Catalysed by aconitate hydratase A / 2-methylisocitrate dehydratase: leuC2 (CLSA_c00880).
  Propanoyl phosphate <=> Propanoyl-CoA. Propanoyl-CoA + Orthophosphate <=> Propanoyl phosphate + CoA (R00921, EC 2.3.1.8). Catalysed by phosphate acetyltransferase: pta (CLSA_c13850).
  2-Oxobutanoate <=> Propanoyl-CoA. 2-Oxobutanoate + CoA <=> Propanoyl-CoA + Formate (R06987, EC 2.3.1.54). Catalysed by formate C-acetyltransferase: pfl (CLSA_c12530), pflB1 (CLSA_c12540), pflB2 (CLSA_c16410).
  Propanoate <=> Propanoyl-CoA. Acetyl-CoA + Propanoate <=> Acetate + Propanoyl-CoA (R00928, EC 2.8.3.1). Catalysed by propionate CoA-transferase: ydiF2 (CLSA_c24740), ydiF3 (CLSA_c27710), ydiF5 (CLSA_c40900).
  Propanoate <=> Propanoyl phosphate. ATP + Propanoate <=> ADP + Propanoyl phosphate (R01353, EC 2.7.2.1). Catalysed by acetate kinase: ackA (CLSA_c13860).
  beta-Alanine <=> 3-Oxopropanoate. beta-Alanine + 2-Oxoglutarate <=> 3-Oxopropanoate + L-Glutamate (R00908, EC 2.6.1.19). Catalysed by 4-aminobutyrate aminotransferase / (S)-3-amino-2-methylpropionate transaminase / 5-aminovalerate transaminase: CLSA_c08630.
  Acetyl-CoA => Malonyl-CoA. ATP + Acetyl-CoA + HCO3- <=> ADP + Orthophosphate + Malonyl-CoA (R00742, EC 6.4.1.2). Catalysed by acetyl-CoA carboxylase, biotin carboxylase subunit: accC (CLSA_c13160), CLSA_c30850; acetyl-CoA carboxylase carboxyl transferase subunit alpha: accA (CLSA_c13180); acetyl-CoA carboxylase carboxyl transferase subunit beta: accD (CLSA_c13170); acetyl-CoA carboxylase biotin carboxyl carrier protein: accB (CLSA_c13140), CLSA_c30860.
  2-Hydroxybutanoic acid <=> 2-Oxobutanoate. 2-Hydroxybutanoic acid + NAD+ <=> 2-Oxobutanoate + NADH + H+ (R01000, EC 1.1.1.27). Catalysed by L-lactate dehydrogenase: ldh1 (CLSA_c12580), ldh2 (CLSA_c31640), ldh3 (CLSA_c43720).
  Glycerone phosphate => Methylglyoxal. Glycerone phosphate <=> Methylglyoxal + Orthophosphate (R01016, EC 4.2.3.3). Catalysed by methylglyoxal synthase: mgsA (CLSA_c00410).
  Propanal => Propanoyl-CoA. Propanal + NAD+ + CoA <=> Propanoyl-CoA + NADH + H+ (R09097, EC 1.2.1.87). Catalysed by propionaldehyde dehydrogenase: eutE (CLSA_c22740), ald (CLSA_c33640).
  (S)-Lactate <=> Lactoyl-CoA. Lactoyl-CoA + Propanoate <=> (S)-Lactate + Propanoyl-CoA (R01449, EC 2.8.3.1). Catalysed by propionate CoA-transferase: ydiF2, ydiF3, ydiF5.

Compounds on the reference map, across all species
Acetyl-CoA; Oxaloacetate; Succinate; Thiamin diphosphate; Malonyl-CoA; Succinyl-CoA; beta-Alanine; Propanoyl-CoA; 2-Oxobutanoate; Glycerone phosphate; Propanoate; (S)-Lactate; 3-Oxopropanoate; (S)-Lactaldehyde; Propanal; Acrylic acid; Methylglyoxal; Propane-1,2-diol; (S)-Methylmalonyl-CoA; Propynoate; Lactoyl-CoA; Propenoyl-CoA; 3-Hydroxypropanoate; (R)-Methylmalonyl-CoA; Methylmalonate; 2-Methylcitrate; beta-Alanyl-CoA; Propanoyl phosphate; (Z)-But-2-ene-1,2,3-tricarboxylate; (2S,3R)-3-Hydroxybutane-1,2,3-tricarboxylate; Hydroxyacetone; 3-Hydroxypropionyl-CoA; Propane-1-ol; Propionyladenylate; 2-Hydroxybutanoic acid; 3-Oxopropionyl-CoA; (S)-Methylmalonate semialdehyde; Enzyme N6-(lipoyl)lysine; Enzyme N6-(dihydrolipoyl)lysine; 2-(alpha-Hydroxypropyl)thiamine diphosphate; Enzyme N6-(S-propyldihydrolipoyl)lysine; 2-Methyl-trans-aconitate

This pathway is Propanoate metabolism - Clostridium saccharobutylicum.
KEGG pathway csb00640
Class: Metabolism > Carbohydrate metabolism

Related pathways
  Glycolysis / Gluconeogenesis; Citrate cycle (TCA cycle); Glycine, serine and threonine metabolism; Cysteine and methionine metabolism; Valine, leucine and isoleucine degradation; beta-Alanine metabolism; Pyruvate metabolism; C5-Branched dibasic acid metabolism; Pantothenate and CoA biosynthesis
